Organism: Halioglobus maricola IMCC14385, genome GCF_009388985.1 (Gammaproteobacteria); 3 of 11 orthologous groups of one pathway present.

- ThiI, Adenylyl- and sulfurtransferase ThiI (COG0301; EC 2.8.1.4): EY643_RS18820 (WP_153240701.1, 482 aa)
- ThiH, 2-iminoacetate synthase ThiH (COG1060; EC 4.1.99.19): EY643_RS13170 (WP_153239670.1, 1059 aa)
- ThiL, Thiamine monophosphate kinase (COG0611; EC 2.7.4.16): EY643_RS02850 (WP_152660786.1, 304 aa)
Not found in this genome: ThiC (COG0422), ThiD (COG0351), ThiS (COG2104), ThiE (COG0352), ThiG (COG2022), ThiM (COG2145), ThiN (COG1564), ThiR (COG1992)

Pathway or system: Thiamine biosynthesis.
